AMP biosynthesis via de novo pathway in Nocardiopsis composta

Class: Purine metabolism. Proteins placed by automatic annotation (unreviewed entries).

Sub-pathway: AMP from IMP
Step 1 of 2: adenylosuccinate synthase (EC 6.3.4.4). Genes: purA (HDA36_001545, A0A7W8QJB6), purA (HDA36_003517, A0A7W8VET9)
  IMP + L-aspartate + GTP = N(6)-(1,2-dicarboxyethyl)-AMP + GDP + phosphate + 2 H(+) [RHEA:15753]
Step 2 of 2: adenylosuccinate lyase (EC 4.3.2.2). Genes: HDA36_003519 (A0A7W8VEU8)
  N(6)-(1,2-dicarboxyethyl)-AMP = fumarate + AMP [RHEA:16853]
  (2S)-2-[5-amino-1-(5-phospho-beta-D-ribosyl)imidazole-4-carboxamido]succinate = 5-amino-1-(5-phospho-beta-D-ribosyl)imidazole-4-carboxamide + fumarate [RHEA:23920]
